Pathway: D-Amino acid metabolism - Aquaspirillum sp. LM1
KEGG pathway aql00470
Organism: Aquaspirillum sp. LM1 (Prokaryotes > Bacteria > Betaproteobacteria > Aquaspirillum)
Derived from the reference map by orthology, which does not show that the pathway is active here.
Class: Metabolism > Metabolism of other amino acids

Reactions:
L-Alanine <=> D-Alanine (R00401, EC 5.1.1.1). Catalysed by alanine racemase: BXU06_12700.
D-Alanine => D-Alanyl-D-alanine. ATP + 2 D-Alanine <=> ADP + Orthophosphate + D-Alanyl-D-alanine (R01150, EC 6.3.2.4). Catalysed by D-alanine-D-alanine ligase: BXU06_14035.
L-Aspartate <=> D-Aspartate (R00491, EC 5.1.1.13). Catalysed by aspartate racemase: BXU06_15590.
D-Glutamate => UDP-N-acetylmuramoyl-L-alanyl-D-glutamate. ATP + UDP-N-acetylmuramoyl-L-alanine + D-Glutamate <=> ADP + Orthophosphate + UDP-N-acetylmuramoyl-L-alanyl-D-glutamate (R02783, EC 6.3.2.9). Catalysed by UDP-N-acetylmuramoylalanine--D-glutamate ligase: BXU06_14015.
L-Glutamate <=> D-Glutamate (R00260, EC 5.1.1.3). Catalysed by glutamate racemase: BXU06_10700.
D-Phenylalanine => Phenylpyruvate. D-Phenylalanine + H2O + Quinone <=> Phenylpyruvate + Ammonia + Hydroquinone (R01374, EC 1.4.5.1). Catalysed by D-amino-acid dehydrogenase: BXU06_02995, BXU06_14995.
LL-2,6-Diaminoheptanedioate <=> meso-2,6-Diaminoheptanedioate (R02735, EC 5.1.1.7). Catalysed by diaminopimelate epimerase: BXU06_08130.
meso-2,6-Diaminoheptanedioate => L-Lysine. meso-2,6-Diaminoheptanedioate <=> L-Lysine + CO2 (R00451, EC 4.1.1.20). Catalysed by diaminopimelate decarboxylase: BXU06_15175.

Compounds on the reference map, across all species:
Pyruvate; L-Glutamate; 2-Oxoglutarate; Oxaloacetate; Glycine; L-Alanine; L-Lysine; L-Aspartate; L-Arginine; L-Glutamine; L-Serine; L-Methionine; L-Ornithine; L-Phenylalanine; Acetaldehyde; L-Cysteine; D-Alanine; Putrescine; L-Histidine; L-Proline; Phenylpyruvate; L-Threonine; D-Glutamate; D-Aspartate; 5-Aminopentanoate; 2,5-Dioxopentanoate; D-Ornithine; N-Acetyl-L-glutamate; LL-2,6-Diaminoheptanedioate; meso-2,6-Diaminoheptanedioate; UDP-N-acetylmuramoyl-L-alanyl-D-glutamate; D-Lysine; D-Serine; D-Proline; D-Arginine; D-Cysteine; D-Glutamine; D-Threonine; D-Methionine; D-Alanyl-D-alanine; 5-Amino-2-oxopentanoic acid; Hydroxyproline; 4-Methylthio-2-oxobutanoic acid; Bacitracin; Cadaverine; D-Lombricine; 5-Oxo-D-proline; D-Phenylalanine; N-Phospho-D-lombricine; 6-Amino-2-oxohexanoate; 2-Amino-4-oxopentanoic acid; cis-4-Hydroxy-D-proline; 1-Pyrroline-2-carboxylate; 5-Guanidino-2-oxopentanoate; 5-D-Glutamyl-D-glutamyl-peptide; (2R,4S)-2,4-Diaminopentanoate; O-D-Alanyl-poly(ribitol phosphate); 1-Pyrroline-4-hydroxy-2-carboxylate; D-Alanyl-alanyl-poly(glycerolphosphate); (2R,5S)-2,5-Diaminohexanoate; N-Acetyl-D-phenylalanine; 2-Amino-5-oxohexanoate; Linatine; 2-Oxo-4-hydroxy-5-aminovalerate; Pyrrole-2-carboxylate; D-Histidine; Staphylopine; (2S)-2-Amino-4-{[(1R)-1-carboxy-2-(1H-imidazol-4-yl)ethyl]amino}butanoate; N-Acetyl-D-glutamate

Related pathways:
Glycolysis / Gluconeogenesis; Citrate cycle (TCA cycle); Alanine, aspartate and glutamate metabolism; Glycine, serine and threonine metabolism; Cysteine and methionine metabolism; Lysine biosynthesis; Lysine degradation; Arginine and proline metabolism; Histidine metabolism; Phenylalanine metabolism; Peptidoglycan biosynthesis; Pyruvate metabolism
